Organism: Oryza brachyantha
Source: MapMan bin assignment (PLAZA 5.0)

Genes assigned to this bin (2):
- LOC102709928 (zinc finger protein BRUTUS-like)
- LOC102717844 (zinc finger protein BRUTUS-like)

MapMan bin: Nutrient uptake > metal homeostasis > iron > regulation > iron-binding sensor (HRZ/BRUTUS)
Identifier: 25.4.2.1.1
Parent bin: Nutrient uptake > metal homeostasis > iron > regulation
